Homologous recombination - Dyella stictolepturae 20L07
KEGG pathway dsg03440
Organism: Dyella stictolepturae 20L07 (Prokaryotes > Bacteria > other Gammaproteobacteria > Lysobacterales)
Genes are placed on KEGG's reference pathway by orthology. The organism may not use every step.
Only part of this genome's gene assignments is listed here.
Class: Genetic Information Processing > Replication and repair

[Genes]
recG (ACQZ29_01065): ATP-dependent DNA helicase RecG [K03655; EC 5.6.2.4]
